Adenosylcobalamin biosynthesis in Candidatus Accumulibacter aalborgensis

Class: Cofactor biosynthesis. Proteins placed by automatic annotation (unreviewed entries).

Sub-pathway: cob(II)yrinate a,c-diamide from precorrin-2 (aerobic route)
Step 1 of 10: precorrin-2 C(20)-methyltransferase (EC 2.1.1.130). Genes: ACCAA_100006 (A0A1A8XEW0)
  precorrin-2 + S-adenosyl-L-methionine = precorrin-3A + S-adenosyl-L-homocysteine + H(+) [RHEA:16841]

Sub-pathway: cob(II)yrinate a,c-diamide from sirohydrochlorin (anaerobic route)
Step 6 of 10: cobalt-precorrin-5B (C(1))-methyltransferase (EC 2.1.1.195). Genes: cbiD (ACCAA_100008, A0A1A8XH57)
  Co-precorrin-5B + S-adenosyl-L-methionine = Co-precorrin-6A + S-adenosyl-L-homocysteine [RHEA:26285]
Step 10 of 10: cobyrinate a,c-diamide synthase (glutamine-hydrolyzing) (EC 6.3.5.11). Genes: cobB (ACCAA_100012, A0A1A8XDK5)
  cob(II)yrinate + 2 L-glutamine + 2 ATP + 2 H2O = cob(II)yrinate a,c diamide + 2 L-glutamate + 2 ADP + 2 phosphate + 2 H(+) [RHEA:26289]

Sub-pathway: adenosylcobalamin from cob(II)yrinate a,c-diamide
Step 2 of 7: corrinoid adenosyltransferase (EC 2.5.1.17). Genes: cobO (ACCAA_100013, A0A1A8XG00)
  2 cob(II)yrinate a,c diamide + reduced [electron-transfer flavoprotein] + 2 ATP = 2 adenosylcob(III)yrinate a,c-diamide + 2 triphosphate + oxidized [electron-transfer flavoprotein] + 3 H(+) [RHEA:11528]
  2 cob(II)alamin + reduced [electron-transfer flavoprotein] + 2 ATP = 2 adenosylcob(III)alamin + 2 triphosphate + oxidized [electron-transfer flavoprotein] + 3 H(+) [RHEA:28671]
Step 5 of 7: adenosylcobinamide-phosphate guanylyltransferase (EC 2.7.7.62); adenosylcobinamide kinase (EC 2.7.1.156). Genes: cobU (ACCAA_110042, A0A1A8XEQ3)
  adenosylcob(III)inamide phosphate + GTP + H(+) = adenosylcob(III)inamide-GDP + diphosphate [RHEA:22712]
  adenosylcob(III)inamide + ATP = adenosylcob(III)inamide phosphate + ADP + H(+) [RHEA:15769]
  adenosylcob(III)inamide + GTP = adenosylcob(III)inamide phosphate + GDP + H(+) [RHEA:15765]
Step 7 of 7: adenosylcobinamide-GDP ribazoletransferase (EC 2.7.8.26). Genes: cobS (ACCAA_20017, A0A1A8XIB0)
  alpha-ribazole 5'-phosphate + adenosylcob(III)inamide-GDP = adenosylcob(III)alamin 5'-phosphate + GMP + H(+) [RHEA:23560]
  alpha-ribazole + adenosylcob(III)inamide-GDP = adenosylcob(III)alamin + GMP + H(+) [RHEA:16049]

Not placed at a step:
Member: threonine-phosphate decarboxylase (EC 4.1.1.81). Genes: cobC (ACCAA_110035, A0A1A8XI86)
  O-phospho-L-threonine + H(+) = (R)-1-aminopropan-2-yl phosphate + CO2 [RHEA:11492]
Other members. Genes: cbiN (ACCAA_10038, A0A1A8XCZ8), ACCAA_100009 (A0A1A8XDK0), cbiM (ACCAA_10039, A0A1A8XEC3), cobD (ACCAA_110036, A0A1A8XEN9), cobQ (ACCAA_110037, A0A1A8XEP9), ACCAA_100003 (A0A1A8XEV5), ACCAA_100007 (A0A1A8XFZ0), cbiF (ACCAA_100011, A0A1A8XH62)
